Organism: Ficedula albicollis. Proteins placed by automatic annotation (unreviewed entries).

Sub-pathway: 5-amino-1-(5-phospho-D-ribosyl)imidazole from N(2)-formyl-N(1)-(5-phospho-D-ribosyl)glycinamide
Step 2 of 2: phosphoribosylformylglycinamidine cyclo-ligase (EC 6.3.3.1); phosphoribosylamine--glycine ligase (EC 6.3.4.13); phosphoribosylglycinamide formyltransferase 1 (EC 2.1.2.2). Genes: GART (U3JI52)
  2-formamido-N(1)-(5-O-phospho-beta-D-ribosyl)acetamidine + ATP = 5-amino-1-(5-phospho-beta-D-ribosyl)imidazole + ADP + phosphate + H(+) [RHEA:23032]
  5-phospho-beta-D-ribosylamine + glycine + ATP = N(1)-(5-phospho-beta-D-ribosyl)glycinamide + ADP + phosphate + H(+) [RHEA:17453]
  N(1)-(5-phospho-beta-D-ribosyl)glycinamide + (6R)-10-formyltetrahydrofolate = N(2)-formyl-N(1)-(5-phospho-beta-D-ribosyl)glycinamide + (6S)-5,6,7,8-tetrahydrofolate + H(+) [RHEA:15053]

Sub-pathway: 5-amino-1-(5-phospho-D-ribosyl)imidazole-4-carboxamide from 5-amino-1-(5-phospho-D-ribosyl)imidazole-4-carboxylate
Step 2 of 2: adenylosuccinate lyase (EC 4.3.2.2). Genes: ADSL (U3KCG7)
  N(6)-(1,2-dicarboxyethyl)-AMP = fumarate + AMP [RHEA:16853]
  (2S)-2-[5-amino-1-(5-phospho-beta-D-ribosyl)imidazole-4-carboxamido]succinate = 5-amino-1-(5-phospho-beta-D-ribosyl)imidazole-4-carboxamide + fumarate [RHEA:23920]

Sub-pathway: IMP from 5-formamido-1-(5-phospho-D-ribosyl)imidazole-4-carboxamide
Step 1 of 1: IMP cyclohydrolase (EC 3.5.4.10); phosphoribosylaminoimidazolecarboxamide formyltransferase (EC 2.1.2.3). Genes: ATIC (U3KEK2)
  IMP + H2O = 5-formamido-1-(5-phospho-D-ribosyl)imidazole-4-carboxamide [RHEA:18445]
  (6R)-10-formyltetrahydrofolate + 5-amino-1-(5-phospho-beta-D-ribosyl)imidazole-4-carboxamide = 5-formamido-1-(5-phospho-D-ribosyl)imidazole-4-carboxamide + (6S)-5,6,7,8-tetrahydrofolate [RHEA:22192]
  10-formyldihydrofolate + 5-amino-1-(5-phospho-beta-D-ribosyl)imidazole-4-carboxamide = 5-formamido-1-(5-phospho-D-ribosyl)imidazole-4-carboxamide + 7,8-dihydrofolate [RHEA:59144]

Sub-pathway: N(1)-(5-phospho-D-ribosyl)glycinamide from 5-phospho-alpha-D-ribose 1-diphosphate
Step 1 of 2: amidophosphoribosyltransferase (EC 2.4.2.14). Genes: PPAT (A0A803VDM4)
  5-phospho-beta-D-ribosylamine + L-glutamate + diphosphate = 5-phospho-alpha-D-ribose 1-diphosphate + L-glutamine + H2O [RHEA:14905]

Not placed at a step:
Other members. Genes: LOC101817498 (U3JI50), PAICS (U3JM44)

Pathway: IMP biosynthesis via de novo pathway (purine metabolism) in Ficedula albicollis.
